EMBL GEMs Nocardia pseudobrasiliensis NBRC 108224: Oxidative Phosphorylation
Organism: Nocardia pseudobrasiliensis NBRC 108224
20 reactions and 34 genes.
The model file names no subsystems; reactions are grouped by the subsystem or pathway that their identifiers have in BiGG, VMH, KEGG or MetaCyc, so a group may be only a fragment of its pathway.

reaction | equation | compartment | EC | gene rule | PMID
FDH2: Formate dehydrogenase (quinone-8: 2 protons) | Formate [cytosol] + 3 H+ [cytosol] + Ubiquinone-8 [cytosol] => CO2 [cytosol] + Ubiquinol-8 [cytosol] + 2 H+ [extracellular space] | several | 1.2.2.1 | WP_068008225.1 | -
HYD1pp: Hydrogenase (ubiquinone-8: 2 protons) (periplasm) | 2 H+ [cytosol] + H2 [cytosol] + Ubiquinone-8 [cytosol] => Ubiquinol-8 [cytosol] + 2 H+ [periplasm] | several | - | WP_068004401.1 and WP_068004405.1 | -
HYD2pp: Hydrogenase (menaquinone8: 2 protons) (periplasm) | 2 H+ [cytosol] + H2 [cytosol] + Menaquinone 8 [cytosol] => Menaquinol 8 [cytosol] + 2 H+ [periplasm] | several | - | WP_068004401.1 and WP_068004405.1 | -
HYD3pp: Hydrogenase (Demethylmenaquinone-8: 2 protons) (periplasm) | 2-Demethylmenaquinone 8 [cytosol] + 2 H+ [cytosol] + H2 [cytosol] => 2-Demethylmenaquinol 8 [cytosol] + 2 H+ [periplasm] | several | 1.18.99.1 | WP_068004401.1 and WP_068004405.1 | -
L_LACD2: L-Lactate dehydrogenase (ubiquinone) | L-Lactate + Ubiquinone-8 => Pyruvate + Ubiquinol-8 | cytosol | 1.1.2.3 | WP_067995095.1 or WP_082876053.1 | -
POX: Pyruvate oxidase | H2O + Pyruvate + Ubiquinone-8 => Acetate + CO2 + Ubiquinol-8 | cytosol | - | WP_067991055.1 or WP_067992562.1 | -
L_LACD3: L-Lactate dehydrogenase (menaquinone) | L-Lactate + Menaquinone 8 => Menaquinol 8 + Pyruvate | cytosol | 1.1.2.3 | WP_067995095.1 or WP_082876053.1 | -
NADH10: NADH dehydrogenase (menaquinone-8 & 0 protons) | H+ + Menaquinone 8 + NADH => Menaquinol 8 + NAD+ | cytosol | - | WP_067991338.1 or WP_082875452.1 | -
NADH5: NADH dehydrogenase (ubiquinone-8 ) | H+ + NADH + Ubiquinone-8 => NAD+ + Ubiquinol-8 | cytosol | - | WP_067991338.1 or WP_068008370.1 | -
NADH9: NADH dehydrogenase (demethylmenaquinone-8 & 0 protons) | 2-Demethylmenaquinone 8 + H+ + NADH => 2-Demethylmenaquinol 8 + NAD+ | cytosol | - | WP_067991338.1 | -
NADPHQR2: NADPH Quinone Reductase (Ubiquinone-8) | H+ + NADPH + Ubiquinone-8 => NADP+ + Ubiquinol-8 | cytosol | - | WP_067993726.1 or WP_067998383.1 or WP_068007893.1 | -
NADPHQR3: NADPH Quinone Reductase (Menaquinone-8) | H+ + Menaquinone 8 + NADPH => Menaquinol 8 + NADP+ | cytosol | - | WP_067998383.1 or WP_082875452.1 | -
NADPHQR4: NADPH Quinone Reductase (2-Demethylmenaquinone-8) | 2-Demethylmenaquinone 8 + H+ + NADPH => 2-Demethylmenaquinol 8 + NADP+ | cytosol | - | WP_067998383.1 | -
NADTRHD: NAD transhydrogenase | NAD+ + NADPH => NADH + NADP+ | cytosol | 1.6.1.3 | WP_067998420.1 or WP_068004087.1 or (WP_062504672.1 and WP_067997086.1 and WP_067997088.1) | -
NTRIR2x: Nitrite Reductase (NADH) | 5 H+ + 3 NADH + Nitrite => 2 H2O + 3 NAD+ + Ammonium | cytosol | 1.7.1.4 | WP_067990270.1 and WP_067998945.1 and WP_082875396.1 | -
QRr | H+ + NADPH + Ubiquinone => NADP+ + Ubiquinol | cytosol | - | WP_067999875.1 | -
TRDR: Thioredoxin reductase (NADPH) | H+ + NADPH + Oxidized thioredoxin => NADP+ + Reduced thioredoxin | cytosol | 1.8.1.9 | WP_067995128.1 or WP_067995500.1 or WP_068004253.1 or WP_068006280.1 or WP_082876388.1 | -
TTONR2pp: Trithionate Reductase | Ubiquinol-8 [cytosol] + Trithionate [extracellular space] => 4 H+ [cytosol] + Ubiquinone-8 [cytosol] + Sulfite [extracellular space] + Thiosulfate [extracellular space] | several | - | - | -
CYO1a | 2 H+ [cytosol] + 2 Ferricytochrome c [cytosol] + Ubiquinol [cytosol] => 2 H+ [extracellular space] + 2 Ferrocytochrome c C42H53FeN8O6S2 [cytosol] + Ubiquinone [cytosol] | several | - | WP_068006358.1 and WP_068006435.1 and WP_082876435.1 | -
CYO1b | 0.5 O2 + 2 Ferrocytochrome c C42H53FeN8O6S2 => H2O + 2 Ferricytochrome c | cytosol | - | WP_062511888.1 and WP_062514118.1 and WP_082876436.1 and WP_082876438.1 | -

Genes: WP_068006358.1, WP_068006435.1, WP_082876435.1, WP_062511888.1, WP_062514118.1, WP_082876436.1, WP_082876438.1, WP_068008225.1, WP_068004401.1, WP_068004405.1, WP_067995095.1, WP_082876053.1, WP_067991338.1, WP_082875452.1, WP_068008370.1, WP_067993726.1, WP_067998383.1, WP_068007893.1, WP_067998420.1, WP_068004087.1, WP_062504672.1, WP_067997086.1, WP_067997088.1, WP_067990270.1, WP_067998945.1, WP_082875396.1, WP_067991055.1, WP_067992562.1, WP_067999875.1, WP_067995128.1, WP_067995500.1, WP_068004253.1, WP_068006280.1, WP_082876388.1